A KEGG organism pathway
Organism: Daktulosphaira vitifoliae (grape phylloxera) (Eukaryotes > Animals > Insects > other Insecta)
Derived from the reference map by orthology, which does not show that the pathway is active here.

Reaction sequence 1 (genes listed for only part of it)
1. D-Glucose 1-phosphate => UDP-glucose. UTP + D-Glucose 1-phosphate <=> Diphosphate + UDP-glucose (R00289, EC 2.7.7.9). Catalysed by UTP--glucose-1-phosphate uridylyltransferase: UGP (126907457).
2. UDP-glucose => UDP-glucuronate. UDP-glucose + H2O + 2 NAD+ <=> UDP-glucuronate + 2 NADH + 2 H+ (R00286, EC 1.1.1.22). Catalysed by UDPglucose 6-dehydrogenase: sgl (126894908).
3. UDP-glucuronate <=> beta-D-Glucuronoside. UDP-glucuronate + ROH <=> UDP + beta-D-Glucuronoside (R01383, EC 2.4.1.17). Catalysed by glucuronosyltransferase: 126893524, 126894295, 126894296, 126894298, 126894887, 126895405, 126895443, 126895695, 126896103, 126896250, 126896251, 126897764, 126899278, 126901003, 126904009, 126904126, 126904127, 126904593, 126905587, 126906205, 126907223.
4. beta-D-Glucuronoside => D-Glucuronate. H2O + beta-D-Glucuronoside <=> D-Glucuronate + Alcohol (R01478, EC 3.2.1.31). Catalysed by beta-glucuronidase: 126894033, 126901184.
5. D-Glucuronate <=> L-Gulonate. L-Gulonate + NADP+ <=> D-Glucuronate + NADPH + H+ (R01481, EC 1.1.1.2). Catalysed by alcohol dehydrogenase (NADP+): 126908140, 126908142, 126908633.
6. L-Gulonate <=> L-Gulono-1,4-lactone. L-Gulono-1,4-lactone + H2O <=> L-Gulonate (R02933, EC 3.1.1.17). Catalysed by gluconolactonase: 126901874, 126907538.
7. L-Gulono-1,4-lactone => Ascorbate. Reaction R03184 then R00647 or R10053. No gene is listed for this step.

Further reactions
  myo-Inositol => D-Glucuronate. myo-Inositol + Oxygen <=> D-Glucuronate + H2O (R01184, EC 1.13.99.1). Catalysed by inositol oxygenase: 126903199, 126903204.
  UDP-glucuronate => D-Glucuronate. UDP-glucuronate + H2O <=> UDP + D-Glucuronate (R08615, EC 2.4.1.17). Catalysed by glucuronosyltransferase: 126893524, 126894295, 126894296, 126894298, 126894887, 126895405, 126895443, 126895695, 126896103, 126896250, 126896251, 126897764, 126899278, 126901003, 126904009, 126904126, 126904127, 126904593, 126905587, 126906205, 126907223.
  D-Glucuronolactone <=> D-Glucarate. D-Glucuronolactone + NAD+ + 2 H2O <=> D-Glucarate + NADH + H+ (R02957, EC 1.2.1.3). Catalysed by aldehyde dehydrogenase (NAD+): 126901475, 126901476, 126901478, Aldh (126903228); aldehyde dehydrogenase family 7 member A1: Aldh7A1 (126898787).
  2,5-Dioxopentanoate <=> 2-Oxoglutarate. 2,5-Dioxopentanoate + NADP+ + H2O <=> 2-Oxoglutarate + NADPH + H+ (R00264, EC 1.2.1.3). Catalysed by aldehyde dehydrogenase (NAD+): 126901475, 126901476, 126901478, Aldh.

Name of this pathway: Ascorbate and aldarate metabolism - Daktulosphaira vitifoliae (grape phylloxera)
KEGG pathway dvt00053
Class: Metabolism > Carbohydrate metabolism
